One subsystem of EMBL GEMs Chlamydia trachomatis 434 Bu, a genome-scale metabolic model of Chlamydia trachomatis 434 Bu: 3 reactions and 2 genes.
The model file names no subsystems; reactions are grouped by the subsystem or pathway that their identifiers have in BiGG, VMH, KEGG or MetaCyc, so a group may be only a fragment of its pathway.

- 2 S-Adenosyl-L-methionine + Coproporphyrinogen III + 2 NADPH + 2 Ferredoxin (oxidized form 4:2) → 2 CO2 + 2 5'-Deoxyadenosine + 2 H+ + 2 L-Methionine + 2 NADP+ + Protoporphyrinogen IX + 2 Ferredoxin (reduced form 4:2) in the cytosol. Oxygen Independent coproporphyrinogen-III oxidase, encoded by YP_001654391.1.
- 3 FAD + Protoporphyrinogen IX → 3 FADH2 + Protoporphyrin in the cytosol. Protoporphyrinogen oxidase (anaerobic, FAD), encoded by YP_001654205.1.
- FADH2 + H+ + 5,10-Methylenetetrahydrofolate → 5-Methyltetrahydrofolate + FAD in the cytosol. 5,10-methylenetetrahydrofolate reductase (FADH2) (EC 1.7.99.5), no gene assigned.

Subsystem: Vitamins and Cofactor Biosynthesis